Spermidine biosynthesis in Rhodovastum atsumiense

Class: Amine and polyamine biosynthesis. Proteins placed by automatic annotation (unreviewed entries).

Sub-pathway: spermidine from putrescine
Step 1 of 1: spermidine synthase (EC 2.5.1.16). Genes: speE (F1189_16125, A0A5M6IS46)
  S-adenosyl 3-(methylsulfanyl)propylamine + putrescine = S-methyl-5'-thioadenosine + spermidine + H(+) [RHEA:12721]
